A KEGG organism pathway
Organism: Escherichia fergusonii (Prokaryotes > Bacteria > Enterobacteria > Escherichia)
Derived from the reference map by orthology, which does not show that the pathway is active here.

[Reactions]
- 2,5-Dichloro-carboxymethylenebut-2-en-4-olide => 2,5-Dichloro-4-oxohex-2-enedioate. 2,5-Dichloro-carboxymethylenebut-2-en-4-olide + H2O <=> 2,5-Dichloro-4-oxohex-2-enedioate (R06835, EC 3.1.1.45). Catalysed by carboxymethylenebutenolidase: EFER_2942, ysgA (EFER_3656).
- cis-2-Chloro-4-carboxymethylenebut-2-en-1,4-olide => 2-Chloromaleylacetate. cis-2-Chloro-4-carboxymethylenebut-2-en-1,4-olide + H2O <=> 2-Chloromaleylacetate (R05511, EC 3.1.1.45). Catalysed by carboxymethylenebutenolidase: EFER_2942, ysgA.
- trans-4-Carboxymethylenebut-2-en-4-olide => 2-Maleylacetate. trans-4-Carboxymethylenebut-2-en-4-olide + H2O <=> 2-Maleylacetate (R06838, EC 3.1.1.45). Catalysed by carboxymethylenebutenolidase: EFER_2942, ysgA.
- 4-Chlorocatechol => 3-Chloro-cis,cis-muconate. 4-Chlorocatechol + Oxygen <=> 3-Chloro-cis,cis-muconate (R04258, EC 1.13.11.1). Catalysed by catechol 1,2-dioxygenase: catA (EFER_1481).
- cis-4-Carboxymethylenebut-2-en-4-olide => 2-Maleylacetate. cis-4-Carboxymethylenebut-2-en-4-olide + H2O <=> 2-Maleylacetate (R03893, EC 3.1.1.45). Catalysed by carboxymethylenebutenolidase: EFER_2942, ysgA.
- 3-Chloro-cis,cis-muconate => Protoanemonin. 3-Chloro-cis,cis-muconate <=> Protoanemonin + Hydrochloric acid + CO2 (R05390, EC 5.5.1.1). Catalysed by muconate cycloisomerase: catB (EFER_1479).
- Protoanemonin => cis-Acetylacrylate. Protoanemonin + H2O <=> cis-Acetylacrylate (R05510, EC 3.1.1.45). Catalysed by carboxymethylenebutenolidase: EFER_2942, ysgA.
- Tetrachlorocatechol => Tetrachloro-cis,cis-muconate. Tetrachlorocatechol + Oxygen <=> Tetrachloro-cis,cis-muconate (R09134, EC 1.13.11.1). Catalysed by catechol 1,2-dioxygenase: catA.
- 2,3,5-Trichlorodienelactone => 2,3,5-Trichloromaleylacetate. 2,3,5-Trichlorodienelactone + H2O <=> 2,3,5-Trichloromaleylacetate (R09136, EC 3.1.1.45). Catalysed by carboxymethylenebutenolidase: EFER_2942, ysgA.

This pathway is Chlorocyclohexane and chlorobenzene degradation - Escherichia fergusonii.
KEGG pathway efe00361
Class: Metabolism > Xenobiotics biodegradation and metabolism
